Organism: Gluconobacter aidae. Proteins placed by automatic annotation (unreviewed entries).

Sub-pathway: glycine from L-serine
Step 1 of 1: glycine hydroxymethyltransferase (EC 2.1.2.1). Genes: glyA (GFJ39_06295, A0A7X1VN08)
  (6R)-5,10-methylene-5,6,7,8-tetrahydrofolate + glycine + H2O = (6S)-5,6,7,8-tetrahydrofolate + L-serine [RHEA:15481]

Pathway: glycine biosynthesis (amino-acid biosynthesis) in Gluconobacter aidae.
